Organism: Streptosporangium becharense. Proteins placed by automatic annotation (unreviewed entries).

Sub-pathway: 1-deoxy-D-xylulose 5-phosphate from D-glyceraldehyde 3-phosphate and pyruvate
Step 1 of 1: 1-deoxy-D-xylulose-5-phosphate synthase (EC 2.2.1.7). Genes: dxs (F4562_000954, A0A7W9IBY0), dxs (F4562_005446, A0A7W9ILS3), dxs (F4562_006124, A0A7W9MJA8)
  D-glyceraldehyde 3-phosphate + pyruvate + H(+) = 1-deoxy-D-xylulose 5-phosphate + CO2 [RHEA:12605]

Pathway: 1-deoxy-D-xylulose 5-phosphate biosynthesis (metabolic intermediate biosynthesis) in Streptosporangium becharense.
